Protoporphyrin-IX biosynthesis in Conexibacter arvalis

Class: Porphyrin-containing compound metabolism. Proteins placed by automatic annotation (unreviewed entries).

Sub-pathway: 5-aminolevulinate from L-glutamyl-tRNA(Glu)
Step 1 of 2: glutamyl-tRNA reductase (EC 1.2.1.70). Genes: hemA (BDZ31_000696, A0A840IA56)
  (S)-4-amino-5-oxopentanoate + tRNA(Glu) + NADP(+) = L-glutamyl-tRNA(Glu) + NADPH + H(+) [RHEA:12344]
Step 2 of 2: glutamate-1-semialdehyde 2,1-aminomutase (EC 5.4.3.8). Genes: hemL (BDZ31_000641, A0A840IAG3)
  (S)-4-amino-5-oxopentanoate = 5-aminolevulinate [RHEA:14265]

Sub-pathway: coproporphyrinogen-III from 5-aminolevulinate
Step 1 of 4: porphobilinogen synthase (EC 4.2.1.24). Genes: BDZ31_000639 (A0A840I868)
  2 5-aminolevulinate = porphobilinogen + 2 H2O + H(+) [RHEA:24064]
